Butanoate metabolism in Chryseobacterium aquaticum KCTC 12483
Subsystem of EMBL GEMs Chryseobacterium aquaticum KCTC 12483, a genome-scale metabolic model of Chryseobacterium aquaticum KCTC 12483. It holds 3 reactions and 4 genes.
The model file names no subsystems; reactions are grouped by the subsystem or pathway that their identifiers have in BiGG, VMH, KEGG or MetaCyc, so a group may be only a fragment of its pathway.

reaction | equation | compartment | EC | gene rule | PMID
Acetoin dehydrogenase | NAD+ + R Acetoin -> H+ + NADH + Diacetyl | cytosol | 1.1.1.303 | WP_056013950.1 | -
Acetoin dehydrogenase | NADP+ + R Acetoin -> H+ + NADPH + Diacetyl | cytosol | - | WP_056013950.1 | -
HCO3 equilibration reaction | CO2 + H2O <-> H+ + Bicarbonate | cytosol | 4.2.1.1 | WP_050378171.1 or WP_056011919.1 or WP_056012715.1 (can also be spontaneous) | -

Genes: WP_056013950.1, WP_050378171.1, WP_056011919.1, WP_056012715.1